Glycolysis in [Mycoplasma] falconis

Class: Carbohydrate degradation. Proteins placed by automatic annotation (unreviewed entries).

Sub-pathway: D-glyceraldehyde 3-phosphate from glycerone phosphate
Step 1 of 1: triose-phosphate isomerase (EC 5.3.1.1). Genes: FJO69_02390 (A0A501X9S7)
  D-glyceraldehyde 3-phosphate = dihydroxyacetone phosphate [RHEA:18585]

Sub-pathway: pyruvate from D-glyceraldehyde 3-phosphate
Step 2 of 5: phosphoglycerate kinase (EC 2.7.2.3). Genes: pgk (FJO69_02570, A0A501X8V1)
  (2R)-3-phosphoglycerate + ATP = (2R)-3-phospho-glyceroyl phosphate + ADP [RHEA:14801]
Step 3 of 5: phosphoglycerate mutase (2,3-diphosphoglycerate-dependent) (EC 5.4.2.11); phosphoglycerate mutase (2,3-diphosphoglycerate-independent) (EC 5.4.2.12). Genes: gpmI (FJO69_00760, A0A501XBN7)
  (2R)-2-phosphoglycerate = (2R)-3-phosphoglycerate [RHEA:15901]
Step 4 of 5: phosphopyruvate hydratase (EC 4.2.1.11). Genes: eno (FJO69_01260, A0A501XB70)
  (2R)-2-phosphoglycerate = phosphoenolpyruvate + H2O [RHEA:10164]
Step 5 of 5: pyruvate kinase (EC 2.7.1.40). Genes: pyk (FJO69_02425, A0A501X920)
  pyruvate + ATP = phosphoenolpyruvate + ADP + H(+) [RHEA:18157]
